Organism: Oryzomonas japonica. Proteins placed by automatic annotation (unreviewed entries).

Sub-pathway: phosphatidate from CDP-diacylglycerol
Step 1 of 1: CDP-diacylglycerol diphosphatase (EC 3.6.1.26). Genes: F6V25_02655 (A0A7J4ZW11)
  a CDP-1,2-diacyl-sn-glycerol + H2O = a 1,2-diacyl-sn-glycero-3-phosphate + CMP + 2 H(+) [RHEA:15221]

Pathway: CDP-diacylglycerol degradation (phospholipid metabolism) in Oryzomonas japonica.
